Autophagy - other - Muntiacus reevesi (Reeves' muntjac)
KEGG pathway mree04136
Organism: Muntiacus reevesi (Reeves' muntjac) (Eukaryotes > Animals > Mammals > Artiodactyla)
Genes are placed on KEGG's reference pathway by orthology. The organism may not use every step.
Class: Cellular Processes > Transport and catabolism

Autophagy is a degradative pathway for the removal of cytoplasmic materials in eukaryotic cells, and is characterized by the formation of a double-membrane structure called the autophagosome, either in a housekeeping capacity or during stress and senescence. The process of autophagy could be divided into several stages: induction, vesicle nucleation, elongation and closure, and fusion and digestion. Most essential autophagic machineries are conserved throughout eukaryotes (see map04140 for animals and map04138 for fungi). This map is for other eukaryotes including plants and protists, where autophagy related genes (ATGs) play similar roles in the life cycle. However, autophagy has been relatively less studied in lower eukaryotes.

Interactions and regulation (reference wiring, genes placed by orthology)
- RPTOR binds MTOR.
- MTOR binds MLST8.
- The complex of RPTOR + MTOR + MLST8 inhibits the complex of ULK2 + ATG13 + ATG101 by phosphorylation.
- The complex of RPTOR + MTOR + MLST8 activates IGBP1.
- IGBP1 activates PPP2CA/PPP2CB.
- PPP2CA/PPP2CB inhibits the complex of ULK2 + ATG13 + ATG101 by dephosphorylation.
- ULK2 activates ATG13.
- ATG13 binds ATG101.
- PIK3C3 activates 1-Phosphatidyl-D-myo-inositol by phosphorylation.
- ATG10 activates ATG12.
- ATG5 binds ATG12.
- ATG16L1 binds the complex of ATG12 + ATG5.
- The complex of ATG16L1 + ATG12 + ATG5 indirectly activates GABARAP/GABARAPL2/GABARAPL1.
- The complex of ATG16L1 + ATG12 + ATG5 activates ATG3.
- ATG3 activates GABARAP/GABARAPL2/GABARAPL1.
- ATG4A group (ATG4A, ATG4B, ATG4D, ATG4C) activates GABARAP/GABARAPL2/GABARAPL1.
- ATG4A group inhibits the complex of GABARAP/GABARAPL2/GABARAPL1 + Phosphatidylethanolamine.
- ATG7 activates ATG12 and GABARAP/GABARAPL2/GABARAPL1.

Genes
- PIK3C3 (136166258): phosphatidylinositol 3-kinase [K00914; EC 2.7.1.137]
- PPP2CA (136156117): (RefSeq) serine/threonine-protein phosphatase 2A catalytic subunit alpha isoform [K04382; EC 3.1.3.16]
- PPP2CB (136176603): (RefSeq) serine/threonine-protein phosphatase 2A catalytic subunit beta isoform [K04382; EC 3.1.3.16]
- MTOR (136168380): serine/threonine-protein kinase mTOR [K07203; EC 2.7.11.1]
- RPTOR (136149379): regulatory associated protein of mTOR [K07204]
- MLST8 (136158445): target of rapamycin complex subunit LST8 [K08266]
- ULK2 (136150338): serine/threonine-protein kinase ULK2 [K08269; EC 2.7.11.1]
- ATG13 (136174147): autophagy-related protein 13 [K08331]
- PIK3R4 (136173216): phosphoinositide-3-kinase, regulatory subunit 4 [K08333; EC 2.7.11.1]
- BECN1 (136149328): beclin [K08334]
- BECN2 (136169906): beclin [K08334]
- ATG12 (136172678): ubiquitin-like protein ATG12 [K08336]
- ATG7 (136166915): ubiquitin-like modifier-activating enzyme ATG7 [K08337]
- ATG5 (136150798): autophagy-related protein 5 [K08339]
- GABARAP (136150309): GABA(A) receptor-associated protein [K08341]
- GABARAPL2 (136160859): GABA(A) receptor-associated protein [K08341]
- GABARAPL1 (136172196): GABA(A) receptor-associated protein [K08341]
- ATG4A (136153222): cysteine protease ATG4 [K08342; EC 3.4.22.-]
- ATG4B (136155474): cysteine protease ATG4 [K08342; EC 3.4.22.-]
- ATG4D (136155735): cysteine protease ATG4 [K08342; EC 3.4.22.-]
- ATG4C (136163889): cysteine protease ATG4 [K08342; EC 3.4.22.-]
- ATG3 (136173369): ubiquitin-like-conjugating enzyme ATG3 [K08343]
- IGBP1 (136153185): immunoglobulin-binding protein 1 [K17606]
- ATG10 (136156374): ubiquitin-like-conjugating enzyme ATG10 [K17888]
- ATG16L1 (136154733): autophagy-related protein 16-1 [K17890]
- ATG2B (136146906): autophagy-related protein 2 [K17906]
- ATG2A (136169705): autophagy-related protein 2 [K17906]
- ATG9A (136164895): autophagy-related protein 9 [K17907]
- ATG9B (136170876): autophagy-related protein 9 [K17907]
- WIPI1 (136149985): autophagy-related protein 18 [K17908]
- WIPI2 (136160278): autophagy-related protein 18 [K17908]
- ATG101 (136167110): autophagy-related protein 101 [K19730]
